Pathway: Glycosaminoglycan biosynthesis - keratan sulfate - Portunus trituberculatus (swimming crab)
KEGG pathway ptru00533
Organism: Portunus trituberculatus (swimming crab) (Eukaryotes > Animals > other Arthropods > Crustaceans)
The steps and any description are KEGG's general ones. This genome's genes are matched to them by orthology.
Class: Metabolism > Glycan biosynthesis and metabolism

[Genes]
- 123516985: alpha-(1,6)-fucosyltransferase-like isoform X1 [K00717; EC 2.4.1.68]
- FucT6 (123519329): alpha-(1,6)-fucosyltransferase-like [K00717; EC 2.4.1.68]
- 123502121: beta-1,4-N-acetylgalactosaminyltransferase bre-4-like [K07967; EC 2.4.1.22, 2.4.1.90, 2.4.1.38, 2.4.1.-]
- 123503397: uncharacterized protein LOC123503397 isoform X1 [K07968; EC 2.4.1.90, 2.4.1.38, 2.4.1.-]
- 123506495: uncharacterized protein LOC123506495 [K04746; EC 2.8.2.-]
- 123506606: carbohydrate sulfotransferase 5-like isoform X1 [K04746; EC 2.8.2.-]
